Glutathione biosynthesis in Tropilaelaps mercedesae

Class: Sulfur metabolism. Proteins placed by automatic annotation (unreviewed entries).

Sub-pathway: glutathione from L-cysteine and L-glutamate
Step 1 of 2: glutamate--cysteine ligase (EC 6.3.2.2). Genes: BIW11_04236 (A0A1V9X920), BIW11_10988 (A0A1V9XDH4), BIW11_02512 (A0A1V9Y203)
  L-cysteine + L-glutamate + ATP = gamma-L-glutamyl-L-cysteine + ADP + phosphate + H(+) [RHEA:13285]
Step 2 of 2: glutathione synthase (EC 6.3.2.3). Genes: BIW11_02072 (A0A1V9X4F1)
  gamma-L-glutamyl-L-cysteine + glycine + ATP = glutathione + ADP + phosphate + H(+) [RHEA:13557]

Not placed at a step:
Other members. Genes: BIW11_06559 (A0A1V9XXM3)
